A KEGG organism pathway
Organism: Allobosea sp. Tri-49 (Prokaryotes > Bacteria > Alphaproteobacteria > Allobosea)
Genes are placed on KEGG's reference pathway by orthology. The organism may not use every step.

## Reactions
- (5S,6S)-6-Amino-5-hydroxycyclohexa-1,3-diene-1-carboxylate <=> (1R,6S)-6-Amino-5-oxocyclohex-2-ene-1-carboxylate (R09707, EC 5.3.3.17). Catalysed by trans-2,3-dihydro-3-hydroxyanthranilate isomerase: BLM15_01930, BLM15_06670.
- 5-Methylphenazine-1-carboxylate => Pyocyanine. 5-Methylphenazine-1-carboxylate + NADH + Oxygen <=> Pyocyanine + NAD+ + CO2 + H2O (R11346, EC 1.14.13.218). Catalysed by 5-methylphenazine-1-carboxylate 1-monooxygenase: BLM15_12140, BLM15_12830.
- Chorismate => Anthranilate. Chorismate + L-Glutamine <=> Anthranilate + Pyruvate + L-Glutamate (R00986, EC 4.1.3.27). Catalysed by anthranilate synthase component I: BLM15_05835; anthranilate synthase component II: BLM15_05760.
- Phenazine-1-carboxylate => 1-Hydroxyphenazine. Phenazine-1-carboxylate + NADH + Oxygen + H+ <=> 1-Hydroxyphenazine + NAD+ + CO2 + H2O (R11578, EC 1.14.13.218). Catalysed by 5-methylphenazine-1-carboxylate 1-monooxygenase: BLM15_12140, BLM15_12830.

Name of this pathway: Phenazine biosynthesis - Allobosea sp. Tri-49
KEGG pathway boi00405
Class: Metabolism > Biosynthesis of other secondary metabolites
